Nucleotide Metabolism in Streptococcus phocae subsp salmonis C 4
Subsystem of EMBL GEMs Streptococcus phocae subsp salmonis C 4, a genome-scale metabolic model of Streptococcus phocae subsp salmonis C 4. It holds 4 reactions and 4 genes.
The model file names no subsystems; reactions are grouped by the subsystem or pathway that their identifiers have in BiGG, VMH, KEGG or MetaCyc, so a group may be only a fragment of its pathway.

reaction | equation | compartment | EC | gene rule | PMID
ADK2: Adenylate kinase (Inorganic triphosphate) | AMP + Inorganic triphosphate <=> ADP + Diphosphate | cytosol | 2.7.4.3 | WP_037595698.1 | -
CMPDAi: CMP deaminase | CMP + H+ + H2O => Ammonium + UMP | cytosol | 3.5.4.12 | WP_037594890.1 | -
CTPS1: CTP synthase  NH3 | ATP + Ammonium + UTP => ADP + CTP + 2 H+ + Phosphate | cytosol | 6.3.4.2 | WP_037594063.1 | -
MCSNAH: 5-Methylcytosine aminohydrolase | H+ + H2O + 5-Methylcytosine <=> Ammonium + Thymine | cytosol | 3.5.4.1 | WP_037594270.1 | -

Genes: WP_037595698.1, WP_037594890.1, WP_037594063.1, WP_037594270.1